MapMan bin: RNA processing > RNA surveillance > mRNA deadenylation-dependent decay > mRNA decay factor (PAT1)
Species: Davidia involucrata
Database: MapMan bin assignment (PLAZA 5.0)
Identifier: 16.4.2.5
Parent bin: RNA processing > RNA surveillance > mRNA deadenylation-dependent decay

Genes assigned to this bin (3):
- Dinv19622
- Dinv11442
- Dinv42515
